Wybutosine-tRNA(Phe) biosynthesis in Macaca nemestrina

Class: tRNA modification. Proteins placed by automatic annotation (unreviewed entries).

Member: tRNA 4-demethylwyosine synthase (AdoMet-dependent) (EC 4.1.3.44). Genes: ENSMNEG00000041992.1 (A0A2K6DPY1)
  N(1)-methylguanosine(37) in tRNA(Phe) + pyruvate + S-adenosyl-L-methionine = 4-demethylwyosine(37) in tRNA(Phe) + 5'-deoxyadenosine + L-methionine + CO2 + H2O [RHEA:36347]
Member: tRNA(Phe) 7-[(3-amino-3-carboxypropyl)-4-demethylwyosine(37)-N(4)]-methyltransferase (EC 2.1.1.282). Genes: ENSMNEG00000028346.1 (A0A2K6B7Z3)
  4-demethyl-7-[(3S)-3-amino-3-carboxypropyl]wyosine(37) in tRNA(Phe) + S-adenosyl-L-methionine = 7-[(3S)-3-amino-3-carboxypropyl]wyosine(37) in tRNA(Phe) + S-adenosyl-L-homocysteine + H(+) [RHEA:36635]
